Organism: Didymella exigua CBS 183.55. Proteins placed by automatic annotation (unreviewed entries).

Sub-pathway: D-ribose 5-phosphate from D-ribulose 5-phosphate (non-oxidative stage)
Step 1 of 1: ribose-5-phosphate isomerase (EC 5.3.1.6). Genes: M421DRAFT_424940 (A0A6A5R9V7)
  aldehydo-D-ribose 5-phosphate = D-ribulose 5-phosphate [RHEA:14657]

Sub-pathway: D-glyceraldehyde 3-phosphate and beta-D-fructose 6-phosphate from D-ribose 5-phosphate and D-xylulose 5-phosphate (non-oxidative stage)
Step 2 of 3: transaldolase (EC 2.2.1.2). Genes: M421DRAFT_417656 (A0A6A5RVM6)
  D-sedoheptulose 7-phosphate + D-glyceraldehyde 3-phosphate = D-erythrose 4-phosphate + beta-D-fructose 6-phosphate [RHEA:17053]

Sub-pathway: D-ribulose 5-phosphate from D-glucose 6-phosphate (oxidative stage)
Step 1 of 3: glucose-6-phosphate dehydrogenase (NADP(+)) (EC 1.1.1.49); glucose-6-phosphate dehydrogenase [NAD(P)(+)] (EC 1.1.1.363). Genes: M421DRAFT_52852 (A0A6A5S8E6)
  D-glucose 6-phosphate + NADP(+) = 6-phospho-D-glucono-1,5-lactone + NADPH + H(+) [RHEA:15841]
Step 2 of 3: 6-phosphogluconolactonase (EC 3.1.1.31). Genes: M421DRAFT_415193 (A0A6A5S2K1)
  6-phospho-D-glucono-1,5-lactone + H2O = 6-phospho-D-gluconate + H(+) [RHEA:12556]
Step 3 of 3: phosphogluconate dehydrogenase (NADP(+)-dependent, decarboxylating) (EC 1.1.1.44). Genes: M421DRAFT_99661 (A0A6A5RVJ8)
  6-phospho-D-gluconate + NADP(+) = D-ribulose 5-phosphate + CO2 + NADPH [RHEA:10116]

Sub-pathway: D-xylulose 5-phosphate from D-ribulose 5-phosphate (non-oxidative stage)
Step 1 of 1: ribulose-phosphate 3-epimerase (EC 5.1.3.1). Genes: M421DRAFT_103229 (A0A6A5RE16)
  D-ribulose 5-phosphate = D-xylulose 5-phosphate [RHEA:13677]

Not placed at a step:
Other members. Genes: M421DRAFT_99883 (A0A6A5RT95)

Pathway: pentose phosphate pathway (carbohydrate degradation) in Didymella exigua CBS 183.55.
